Sec pathway in Candidatus Desulfobacillus denitrificans

Genome GCA_017347485.1 (Betaproteobacteria); 8 of 9 orthologous groups present.

- SecA, Preprotein translocase subunit SecA (COG0653): DSYM_06670 (BBO19968.1, 904 aa)
- SecB, Preprotein translocase subunit SecB (COG1952): DSYM_04690 (BBO19770.1, 152 aa)
- SecE, Preprotein translocase subunit SecE (COG0690): DSYM_26710 (BBO21972.1, 117 aa)
- SecG, Protein translocase subunit SecG (COG1314): DSYM_20550 (BBO21356.1, 120 aa)
- SecY, Preprotein translocase subunit SecY (COG0201): DSYM_26380 (BBO21939.1, 441 aa)
- Srp, Signal recognition particle GTPase Srp/Ffh (COG0541): DSYM_05110 (BBO19812.1, 453 aa)
- FtsY, Signal recognition particle GTPase FtsY (COG0552): DSYM_03010 (BBO19602.1, 317 aa)
- YidC, Membrane protein insertase Oxa1/YidC/SpoIIIJ (COG0706): DSYM_31020 (BBO22403.1, 459 aa)
Not found in this genome: Oxa1 (COG1422)
